Urea degradation in Microstroma glucosiphilum

Class: Nitrogen metabolism. Proteins placed by automatic annotation (unreviewed entries).

Sub-pathway: CO(2) and NH(3) from urea (urease route)
Step 1 of 1: urease (EC 3.5.1.5). Genes: BCV69DRAFT_280106 (A0A316UJR3)
  urea + 2 H2O + H(+) = hydrogencarbonate + 2 NH4(+) [RHEA:20557]
